A KEGG organism pathway
Organism: Lacinutrix venerupis (Prokaryotes > Bacteria > Bacteroidota > Lacinutrix)
The steps and any description are KEGG's general ones. This genome's genes are matched to them by orthology.

Genes:
* BWR22_00400: single-stranded-DNA-specific exonuclease RecJ [K07462; EC 3.1.-.-]
* BWR22_00435: recombinase RecA [K03553]
* BWR22_00900: DNA polymerase III subunit delta' [K02341; EC 2.7.7.7]
* BWR22_01465: single-stranded DNA-binding protein [K03111]
* BWR22_01980: DNA repair protein RecO [K03584]
* BWR22_02260: single-stranded DNA-binding protein [K03111]
* BWR22_02820: DNA polymerase III subunit alpha [K02337; EC 2.7.7.7]
* BWR22_02935: crossover junction endodeoxyribonuclease RuvC [K01159; EC 3.1.21.10]
* BWR22_03060: Holliday junction branch migration DNA helicase RuvB [K03551; EC 5.6.2.4]
* BWR22_03080: Holliday junction branch migration protein RuvA [K03550]
* BWR22_06315: primosomal protein N' [K04066; EC 5.6.2.4]
* BWR22_06945: ATP-dependent DNA helicase RecG [K03655; EC 5.6.2.4]
* BWR22_07010: DNA polymerase III subunit delta [K02340; EC 2.7.7.7]
* BWR22_07380: DNA polymerase III subunit beta [K02338; EC 2.7.7.7]
* BWR22_09340: DNA polymerase III subunit epsilon [K02342; EC 2.7.7.7]
* BWR22_10015: exonuclease [K02342; EC 2.7.7.7]
* BWR22_10735: DNA polymerase III subunit epsilon [K02342; EC 2.7.7.7]
* BWR22_10885: DNA recombination protein RecF [K03629]
* BWR22_11140: recombination protein RecR [K06187]
* BWR22_14050: DNA polymerase I [K02335; EC 2.7.7.7]

The pathway described above: Homologous recombination - Lacinutrix venerupis
KEGG pathway lvn03440
Class: Genetic Information Processing > Replication and repair

Homologous recombination (HR) is essential for the accurate repair of DNA double-strand breaks (DSBs), potentially lethal lesions. HR takes place in the late S-G2 phase of the cell cycle and involves the generation of a single-stranded region of DNA, followed by strand invasion, formation of a Holliday junction, DNA synthesis using the intact strand as a template, branch migration and resolution. It is investigated that RecA/Rad51 family proteins play a central role. The breast cancer susceptibility protein Brca2 and the RecQ helicase BLM (Bloom syndrome mutated) are tumor suppressors that maintain genome integrity, at least in part, through HR.
